Two-component system - Otariodibacter oris
KEGG pathway ooi02020
Organism: Otariodibacter oris (Prokaryotes > Bacteria > other Gammaproteobacteria > Otariodibacter)
Derived from the reference map by orthology, which does not show that the pathway is active here.
Class: Environmental Information Processing > Signal transduction

## Interactions and regulation (reference wiring, genes placed by orthology)
- Key: -> activation, -| inhibition, => induced expression, =| repressed expression, --- binding, -+- dissociation, ..> indirect effect, -/- lost interaction, ... state change.
- A6A10_05080 [cpxA] -> A6A10_05075 [cpxR] (phosphorylation)
- L-Noradrenaline/L-Adrenaline -> A6A10_09405 [qseC]
- A6A10_09405 [qseC] -> A6A10_09400 [qseB] (phosphorylation)
- Ubiquinone/Menaquinone/2-Demethylmenaquinone -| A6A10_06505 [arcB]
- A6A10_06505 [arcB] -> A6A10_02785 [arcA] (phosphorylation)
- A6A10_04630 [glnD] -> A6A10_00540 [glnB]
- L-Noradrenaline/L-Adrenaline is linked to A6A10_09405 [qseC] (relation type not given)

## Genes
- A6A10_05080: two-component system sensor histidine kinase CpxA [K07640; EC 2.7.13.3]
- A6A10_05075: DNA-binding response regulator [K07662]
- A6A10_09405: two-component system sensor histidine kinase QseC [K07645; EC 2.7.13.3]
- A6A10_09400: DNA-binding response regulator [K07666]
- A6A10_00320: nitrate reductase [K03532]
- A6A10_00325: trimethylamine N-oxide reductase I catalytic subunit [K07811; EC 1.7.2.3]
- A6A10_00330: molecular chaperone TorD [K03533]
- A6A10_06505: hybrid sensor histidine kinase/response regulator [K07648; EC 2.7.13.3]
- A6A10_02785: two-component system response regulator ArcA [K07773]
- dnaA (A6A10_07355): chromosomal replication initiation protein DnaA [K02313]
- A6A10_00565: C4-dicarboxylate ABC transporter [K07792]
- A6A10_07990: anaerobic C4-dicarboxylate transporter [K07792]
- A6A10_08280: fumarate reductase (quinol) flavoprotein subunit [K00244; EC 1.3.5.1]
- A6A10_08285: fumarate reductase [K00245; EC 1.3.5.1]
- A6A10_08290: fumarate reductase subunit C [K00246]
- A6A10_08295: fumarate reductase [K00247]
- A6A10_05790: carbon storage regulator [K03563]
- A6A10_00210: hypothetical protein [K07347]
- A6A10_04630: protein-P-II uridylyltransferase [K00990; EC 2.7.7.59]
- A6A10_00540: transcriptional regulator [K04751]
- A6A10_00785: type I glutamate--ammonia ligase [K01915; EC 6.3.1.2]
- A6A10_01695: C4-dicarboxylate ABC transporter [K11688]
- A6A10_01690: C4-dicarboxylate ABC transporter [K11689]
- A6A10_01685: C4-dicarboxylate ABC transporter permease [K11690]
- A6A10_00510: transcriptional regulator Crp [K10914]
- A6A10_07640: cytochrome d terminal oxidase subunit 1 [K00425; EC 7.1.1.7]
- A6A10_07635: cytochrome d ubiquinol oxidase subunit II [K00426; EC 7.1.1.7]
- A6A10_01110: sugar ABC transporter substrate-binding protein [K01991]
- A6A10_03155: protein-tyrosine-phosphatase [K25307; EC 3.1.3.48]
- A6A10_01400: UDP-N-acetylglucosamine 2-epimerase [K01791; EC 5.1.3.14]
- A6A10_01405: UDP-N-acetyl-D-mannosaminuronic acid dehydrogenase [K02472; EC 1.1.1.336]
